L-alanine degradation via dehydrogenase pathway in Nocardioides ginsengisegetis

Class: Amino-acid degradation. Proteins placed by automatic annotation (unreviewed entries).

Sub-pathway: NH(3) and pyruvate from L-alanine
Step 1 of 1: alanine dehydrogenase (EC 1.4.1.1). Genes: FB382_001456 (A0A7W3IYW8)
  L-alanine + NAD(+) + H2O = pyruvate + NH4(+) + NADH + H(+) [RHEA:18405]
